Pathway: Pentose and glucuronate interconversions - Hydrogenobacter thermophilus
KEGG pathway hte00040
Organism: Hydrogenobacter thermophilus (Prokaryotes > Bacteria > Aquificota > Hydrogenobacter)
Genes are placed on KEGG's reference pathway by orthology. The organism may not use every step.
Class: Metabolism > Carbohydrate metabolism

## Reactions
  UDP-glucose <=> UDP-glucuronate. UDP-glucose + H2O + 2 NAD+ <=> UDP-glucuronate + 2 NADH + 2 H+ (R00286, EC 1.1.1.22). Catalysed by UDPglucose 6-dehydrogenase: Hydth_0364.
  D-Glucose 1-phosphate => UDP-glucose. UTP + D-Glucose 1-phosphate <=> Diphosphate + UDP-glucose (R00289, EC 2.7.7.9). Catalysed by UTP--glucose-1-phosphate uridylyltransferase: Hydth_0599.
  D-Ribulose 5-phosphate <=> D-Xylulose 5-phosphate (R01529, EC 5.1.3.1). Catalysed by ribulose-phosphate 3-epimerase: Hydth_0227.
  D-Ribulose 1-phosphate <=> Glycerone phosphate + Glycolaldehyde (R12696, EC 4.1.2.17). Catalysed by L-fuculose-phosphate aldolase: Hydth_1278.
